MapMan bin: Multi-process regulation > ppGpp (hyperphosphorylated guanylate) signalling > bifunctional ppGpp synthetase and hydrolase (RSH)
Species: Chenopodium quinoa
Database: MapMan bin assignment (MapMan store resource 546)
Identifier: 27.13.2
Parent bin: Multi-process regulation > ppGpp (hyperphosphorylated guanylate) signalling

Genes assigned to this bin (2):
- aur62001477-ra
- aur62009888-ra
